Shewanella algae 150735
=======================

Carbohydrate-active enzymes of this genome, by CAZy family (locus or protein name [GenBank protein]).
Taxonomy ID: 38313
Lineage: cellular organisms; Bacteria; Pseudomonadati; Pseudomonadota; Gammaproteobacteria; Alteromonadales; Shewanellaceae; Shewanella
Glycoside Hydrolases (GH) in 21 proteins; GlycosylTransferases (GT) in 23 proteins; Carbohydrate Esterases (CE) in 3 proteins; Auxiliary Activitys (AA) in 1 proteins; Carbohydrate-Binding Modules (CBM) in 8 proteins

GH3
  JKK46_07985 (NagZ) [QTE83793.1]
GH20
  JKK46_15955 [QTE81158.1]
GH23
  JKK46_22005 [QTE84697.1]
  JKK46_11915 [QTE80437.1]
  JKK46_14235 (MltF) [QTE80846.1]
GH23+CBM50+CBM50+CBM50
  JKK46_11860 [QTE80427.1]
GH57
  JKK46_15235 [QTE81026.1]
GH63
  JKK46_21865 [QTE82212.1]
GH73
  JKK46_15070 (FlgJ) [QTE80997.1]
GH77
  JKK46_16030 (MalQ) [QTE81172.1]
GH103
  JKK46_12660 [QTE84573.1]
  JKK46_09955 [QTE84146.1]
  JKK46_05345 (MltB) [QTE83330.1]
GH109
  JKK46_13855 [QTE80780.1]
GHnc
  JKK46_16345 [QTE81228.1]
  JKK46_07260 [QTE83671.1]
  JKK46_10980 [QTE84323.1]
  JKK46_05340 [QTE83329.1]
  JKK46_09705 (MltG) [QTE84099.1]
GT1
  JKK46_02610 [QTE82825.1]
GT2
  JKK46_01740 [QTE82666.1]
  JKK46_00355 [QTE82414.1]
  JKK46_19870 [QTE84680.1]
GT4
  JKK46_10735 (fragment) [QTE84278.1]
  JKK46_00315 [QTE82406.1]
  JKK46_14750 [QTE80937.1]
  JKK46_00340 [QTE82411.1]
  JKK46_10720 [QTE84275.1]
GT5
  JKK46_16005 [QTE84621.1]
GT9
  JKK46_00305 [QTE82404.1]
GT19
  JKK46_06715 (LpxB) [QTE83580.1]
GT26
  JKK46_14745 [QTE80936.1]
GT28
  JKK46_20385 (MurG) [QTE81943.1]
GT30
  JKK46_00295 (WaaA) [QTE82402.1]
GT35
  JKK46_16015 [QTE81169.1]
GT51
  JKK46_18910 (MtgA) [QTE84663.1]
  JKK46_21090 [QTE82077.1]
  JKK46_02350 (PbpC) [QTE82776.1]
  JKK46_17575 (MrcB) [QTE81441.1]
GT104
  JKK46_10865 (EarP) [QTE84303.1]
GT119
  JKK46_20390 (FtsW) [QTE81944.1]
  JKK46_05350 (RodA) [QTE83331.1]
CE9
  JKK46_15940 (NagA) [QTE81155.1]
  JKK46_13835 (NagA) [QTE80776.1]
CE11
  JKK46_20360 (LpxC) [QTE81938.1]
AA10+CBM73
  JKK46_04505 (GbpA) [QTE83175.1]
CBM13
  JKK46_14110 [QTE80826.1]
CBM48+GH13
  JKK46_16025 (GlgB) [QTE81171.1]
  JKK46_16020 (GlgX) [QTE81170.1]
CBM50
  JKK46_00135 [QTE82375.1]
  JKK46_07135 [QTE84490.1]
  JKK46_19265 [QTE81749.1]